A KEGG organism pathway
Organism: Neophocaena asiaeorientalis asiaeorientalis (Yangtze finless porpoise) (Eukaryotes > Animals > Mammals > Artiodactyla)
The steps and any description are KEGG's general ones. This genome's genes are matched to them by orthology.

## Interactions and regulation (reference wiring, genes placed by orthology)
* MYC induces expression of CCND2.
* ITGAL/ITGB2 binds ICAM1.
* ICAM1 activates HRAS/KRAS/NRAS.
* HRAS/KRAS/NRAS activates MAP2K1/MAP2K2.
* MAP2K1/MAP2K2 activates MAPK3/MAPK1.
* ICAM1 binds ITGAL/ITGB2.
* CALR/112395837 [CALR] indirectly activates Calcium cation.
* Calcium cation activates PPP3CA group (PPP3CA, PPP3CB, PPP3CC, PPP3R2).
* PPP3CA group activates NFATC1 group (NFATC1, NFATC2, NFATC3, NFATC4) by dephosphorylation.
* NFATC1 group induces expression of IL2.
* CANX indirectly activates Calcium cation.
* IL2RB/IL2RG activates JAK1/JAK3.
* JAK1/JAK3 activates STAT5A/112399174 [STAT5B] by phosphorylation.
* STAT5A/112399174 [STAT5B] induces expression of IL2.
* B2M/112398547 [B2M] binds 112395459 [MHC1] group (112395459 [MHC1], 112395464 [MHC1], 112412724 [MHC1], 112414713 [MHC1]).
* FDPS indirectly activates HRAS/KRAS/NRAS.
* CDKN2B inhibits the complex of CDK4 + CCND1/CCND2/CCND3.
* The complex of CDK4 + CCND1/CCND2/CCND3 phosphorylates RB1.
* RB1 dissociates from E2F1/E2F2/E2F3.
* MAD1L1 activates the complex of BUB1B + MAD2L1 + BUB3.
* MAD2L1 inhibits CDC20.
* BUB1B inhibits JUN.
* JUN induces expression of MMP7.
* ANAPC1 group (ANAPC1, ANAPC2, CDC27, ANAPC4, ANAPC5, CDC16, ANAPC7, CDC23, ANAPC10, ANAPC11, CDC26, ANAPC13, ANAPC15, ANAPC16) inhibits PTTG1 and CCNB2 by ubiquitination.
* PTTG1 inhibits ESPL1.
* ATM/ATR activates CHEK1/CHEK2 by phosphorylation.
* CHEK1/CHEK2 activates TP53 by phosphorylation.
* TP53 induces expression of CDKN1A.
* CDKN1A inhibits the complex of CCNA2 group (CCNA2, CCNA1, CCNE1, CCNE2) + CDK2.
* The complex of CCNA2 group + CDK2 phosphorylates RB1.
* 112415059 [CDKN2A] inhibits the complex of CDK4 + CCND1/CCND2/CCND3.
* TNF activates TNFRSF1A.
* TNFRSF1A indirectly activates MAP3K1 and MAP3K3.
* MAP3K3 activates the complex of IKBKB + IKBKG + CHUK by phosphorylation.
* The complex of IKBKB + IKBKG + CHUK phosphorylates NFKBIA.
* NFKBIA dissociates from NFKB1/RELA.
* NFKB1/RELA induces expression of IL2, IL2RA, IL15, IL15RA, IL6, CSF2, LTA, BCL2L1 and XIAP.
* MAP3K1 activates MAP2K4 by phosphorylation.
* MAP2K4 activates MAPK8/MAPK10/MAPK9 by phosphorylation.
* MAPK8/MAPK10/MAPK9 activates JUN by phosphorylation.
* IL1R1/IL1R2 indirectly activates MAP3K3.
* PIK3R3 group (PIK3R3, PIK3R1, PIK3R2, PIK3CD, PIK3CB, PIK3CA) activates Phosphatidylinositol-3,4,5-trisphosphate.
* Phosphatidylinositol-3,4,5-trisphosphate activates AKT3/AKT1/AKT2.
* AKT3/AKT1/AKT2 indirectly activates JUN and the complex of IKBKB + IKBKG + CHUK.
* DLG1 activates PTEN.
* PTEN inhibits Phosphatidylinositol-3,4,5-trisphosphate.
* CD3D/CD3E/CD3G indirectly activates MAP3K3.
* LTBR indirectly activates MAP3K14.
* MAP3K14 activates CHUK by phosphorylation.
* CHUK activates RELB/NFKB2.
* RELB/NFKB2 induces expression of IL2, IL2RA, IL15, IL15RA, IL6, CSF2, LTA, BCL2L1 and XIAP.
* CD40 indirectly activates MAP3K14.
* TNFRSF13C indirectly activates MAP3K14.
* IKBKG activates CHUK.
* TGFB1/TGFB2/TGFB3 activates TGFBR1/TGFBR2.
* TGFBR1/TGFBR2 activates SMAD2/SMAD3 by phosphorylation.
* ADCY1 group (ADCY1, ADCY2, ADCY3, ADCY4, ADCY5, ADCY6, ADCY7, ADCY8, ADCY9) activates 3',5'-Cyclic AMP.
* 3',5'-Cyclic AMP activates PRKACA/PRKACB.
* PRKACA/PRKACB activates CREB1 group (CREB1, CREB3L2, CREB3L3, CREB3L4, CREB3L1, CREB3, ATF2, ATF4, CREB5, ATF6B) by phosphorylation.
* CREB1 group induces expression of CCND1.
* NFYB induces expression of 112406844 [MHC2] group (112406844 [MHC2], 112406848 [MHC2], 112406849 [MHC2], 112406850 [MHC2], 112413822 [MHC2], 112413938 [MHC2], 112414040 [MHC2], 112414069 [MHC2]).
* The complex of SRF + ELK4 group (ELK4, ELK1, SPI1, ETS1, ETS2) induces expression of FOS, EGR1, FOSL1 and EGR2.
* TCF3 induces expression of POLB, LCK, BAX and CDKN2C.
* MYC induces expression of TERT.

## Genes
* FDPS (112401751): farnesyl diphosphate synthase [K00787; EC 2.5.1.1, 2.5.1.10]
* PIK3CD (112402798): phosphatidylinositol 4,5-bisphosphate 3-kinase catalytic subunit delta isoform isoform X1 [K00922; EC 2.7.1.153]
* PIK3CB (112403325): phosphatidylinositol 4,5-bisphosphate 3-kinase catalytic subunit beta isoform [K00922; EC 2.7.1.153]
* PIK3CA (112406349): LOW QUALITY PROTEIN: phosphatidylinositol 4,5-bisphosphate 3-kinase catalytic subunit alpha isoform [K00922; EC 2.7.1.153]
* PTEN (112399575): phosphatidylinositol 3,4,5-trisphosphate 3-phosphatase and dual-specificity protein phosphatase PTEN [K01110; EC 3.1.3.16, 3.1.3.48, 3.1.3.67]
* MMP7 (112409967): matrix metalloproteinase-7 (matrilysin, uterine) [K01397; EC 3.4.24.23]
* CDK4 (112394295): cyclin-dependent kinase 4 isoform X1 [K02089; EC 2.7.11.22]
* BAX (112415661): apoptosis regulator BAX [K02159]
* BUB3 (112403869): cell cycle arrest protein BUB3 [K02180]
* CDK2 (112394072): cyclin-dependent kinase 2 isoform X1 [K02206; EC 2.7.11.22]
* CHEK1 (112396826): serine\/threonine-protein kinase Chk1 [K02216; EC 2.7.11.1]
* POLB (112413118): DNA polymerase beta [K02330; EC 2.7.7.7, 4.2.99.-]
* ESPL1 (112394344): separase [K02365; EC 3.4.22.49]
* MAD2L1 (112390917): mitotic spindle assembly checkpoint protein MAD2 [K02537]
* NFKB1 (112393728): nuclear factor NF-kappa-B p105 subunit isoform X1 [K02580]
* PIK3R3 (112400438): phosphatidylinositol 3-kinase regulatory subunit gamma [K02649]
* PIK3R1 (112404930): phosphatidylinositol 3-kinase regulatory subunit alpha isoform X1 [K02649]
* PIK3R2 (112414874): phosphatidylinositol 3-kinase regulatory subunit beta [K02649]
* ETS1 (112396864): protein C-ets-1 isoform X1 [K02678]
* HRAS (112402519): GTPase HRas isoform X1 [K02833]
* TBPL2 (112392886): TATA box-binding protein-like protein 2 [K03120]
* TBP (112399646): TATA-box-binding protein [K03120]
* TBPL1 (112409113): TATA box-binding protein-like protein 1 [K03120]
* TNF (112395421): tumor necrosis factor [K03156]
* TNFRSF1A (112391694): tumor necrosis factor receptor superfamily member 1A [K03158]
* LTBR (112391884): lymphotoxin beta receptor TNFR superfamily member 3 [K03159]
* CD40 (112400901): tumor necrosis factor receptor superfamily member 5 isoform X1 [K03160]
* ANAPC1 (112398976): anaphase-promoting complex subunit 1 [K03348]
* ANAPC2 (112411381): anaphase-promoting complex subunit 2 [K03349]
* CDC27 (112410269): anaphase-promoting complex subunit 3 [K03350]
* ANAPC4 (112400038): anaphase-promoting complex subunit 4 [K03351]
* ANAPC5 (112408800): anaphase-promoting complex subunit 5 [K03352]
* CDC16 (112404615): anaphase-promoting complex subunit 6 [K03353]
* ANAPC7 (112408766): anaphase-promoting complex subunit 7 [K03354]
* CDC23 (112404378): anaphase-promoting complex subunit 8 [K03355]
* ANAPC10 (112393746): anaphase-promoting complex subunit 10 [K03357]
* ANAPC11 (112410108): anaphase-promoting complex subunit 11 [K03358]
* CDC26 (112411191): anaphase-promoting complex subunit 12 [K03359]
* CDC20 (112399534): cell division cycle 20, cofactor of APC complex [K03363]
* PRKACA (112414741): cAMP-dependent protein kinase catalytic subunit alpha [K04345; EC 2.7.11.11]
* PRKACB (112415075): cAMP-dependent protein kinase catalytic subunit beta isoform X1 [K04345; EC 2.7.11.11]
* PPP3CA (112393713): serine/threonine-protein phosphatase 2B catalytic subunit alpha isoform [K04348; EC 3.1.3.16]
* PPP3CB (112396846): serine/threonine-protein phosphatase 2B catalytic subunit beta isoform isoform X1 [K04348; EC 3.1.3.16]
* PPP3CC (112401437): serine/threonine-protein phosphatase 2B catalytic subunit gamma isoform isoform X1 [K04348; EC 3.1.3.16]
* MAP2K1 (112393112): dual specificity mitogen-activated protein kinase kinase 1 [K04368; EC 2.7.12.2]
* MAP2K2 (112400165): dual specificity mitogen-activated protein kinase kinase 2 [K04369; EC 2.7.12.2]
* MAPK3 (112399342): mitogen-activated protein kinase 3 [K04371; EC 2.7.11.24]
* MAPK1 (112412232): mitogen-activated protein kinase 1 [K04371; EC 2.7.11.24]
* ATF4 (112394733): cyclic AMP-dependent transcription factor ATF-4 [K04374]
* ELK1 (112402600): ETS domain-containing protein Elk-1 isoform X1 [K04375]
* ELK4 (112403473): ETS domain-containing protein Elk-4 [K04376]
* MYC (112397143): myc proto-oncogene protein isoform X1 [K04377]
* SRF (112413932): serum response factor isoform X1 [K04378]
* FOS (112394907): proto-oncogene c-Fos [K04379]
* IL1R1 (112399067): interleukin-1 receptor type 1 isoform X1 [K04386]
* IL1R2 (112399068): interleukin-1 receptor type 2 isoform X1 [K04387]
* TGFBR2 (112398737): TGF-beta receptor type-2 [K04388; EC 2.7.11.30]
* MAP3K1 (112413424): mitogen-activated protein kinase kinase kinase 1 [K04416; EC 2.7.11.25]
* MAP3K3 (112410489): mitogen-activated protein kinase kinase kinase 3 [K04421; EC 2.7.11.25]
* MAP2K4 (112404578): dual specificity mitogen-activated protein kinase kinase 4 [K04430; EC 2.7.12.2]
* MAPK8 (112395723): mitogen-activated protein kinase 8 isoform X1 [K04440; EC 2.7.11.24]
* MAPK10 (112412478): mitogen-activated protein kinase 10 isoform X1 [K04440; EC 2.7.11.24]
* MAPK9 (112413113): mitogen-activated protein kinase 9 isoform X1 [K04440; EC 2.7.11.24]
* NFATC1 (112406136): nuclear factor of activated T-cells, cytoplasmic 1 [K04446]
* JUN (112407080): LOW QUALITY PROTEIN: transcription factor AP-1 [K04448]
* ATF2 (112391502): cyclic AMP-dependent transcription factor ATF-2 isoform X1 [K04450]
* TP53 (112401891): cellular tumor antigen p53 [K04451]
* AKT3 (112405757): RAC-gamma serine/threonine-protein kinase isoform X1 [K04456; EC 2.7.11.1]
* AKT1 (112408453): RAC-alpha serine/threonine-protein kinase [K04456; EC 2.7.11.1]
* AKT2 (112415459): RAC-beta serine/threonine-protein kinase [K04456; EC 2.7.11.1]
* MAP3K14 (112410215): mitogen-activated protein kinase kinase kinase 14 [K04466; EC 2.7.11.25]
* CHUK (112392983): inhibitor of nuclear factor kappa-B kinase subunit alpha isoform X1 [K04467; EC 2.7.11.10]
* NFKB2 (112393049): nuclear factor NF-kappa-B p100 subunit isoform X1 [K04469]
* EP300 (112394621): histone acetyltransferase p300 [K04498; EC 2.3.1.48]
* CREBBP (112409521): CREB-binding protein [K04498; EC 2.3.1.48]
* SMAD2 (112407460): mothers against decapentaplegic homolog 2 [K04500]
* SMAD4 (112407459): mothers against decapentaplegic homolog 4 isoform X1 [K04501]
* FOSL1 (112402182): fos-related antigen 1 isoform X1 [K04502]
* CCND1 (112402178): G1/S-specific cyclin-D1 [K04503]
* BCL2L1 (112398447): bcl-2-like protein 1 isoform X1 [K04570]
* TGFBR1 (112392633): TGF-beta receptor type-1 isoform X1 [K04674; EC 2.7.11.30]
* CDKN2B (112415058): cyclin-dependent kinase 4 inhibitor B [K04685]
* XIAP (112401089): E3 ubiquitin-protein ligase XIAP isoform X1 [K04725; EC 2.3.2.27]
* ATM (112414489): serine-protein kinase ATM isoform X1 [K04728; EC 2.7.11.1]
* NFKBIA (112411167): NF-kappa-B inhibitor alpha [K04734]
* RELA (112402272): transcription factor p65 [K04735]
* IL2RA (112391117): interleukin-2 receptor subunit alpha [K05068]
* IL2RB (112410829): interleukin-2 receptor subunit beta [K05069]
* IL2RG (112408519): cytokine receptor common subunit gamma isoform X1 [K05070]
* IL15RA (112391115): interleukin-15 receptor subunit alpha isoform X1 [K05074]
* TNFRSF13C (112394614): tumor necrosis factor receptor superfamily member 13C [K05151]
* IL6 (112395338): interleukin-6 [K05405]
* CSF2 (112397464): granulocyte-macrophage colony-stimulating factor [K05427]
* IL2 (112399755): interleukin-2 [K05429]
* IL15 (112393748): interleukin 15 [K05433]
* LTA (112395424): lymphotoxin-alpha [K05468]
* ITGAL (112399447): integrin alpha-L isoform X1 [K05718]
* TSPO (112394728): translocator protein [K05770]
* TSPO2 (112413960): translocator protein [K05770]
* LCK (112414291): tyrosine-protein kinase Lck [K05856; EC 2.7.10.2]
* VDAC1 (112399681): voltage-dependent anion-selective channel protein 1 [K05862]
* SLC25A31 (112399780): LOW QUALITY PROTEIN: ADP/ATP translocase 4 [K05863]
* SLC25A5 (112404045): ADP/ATP translocase 2 [K05863]
* SLC25A4 (112409707): ADP/ATP translocase 1 [K05863]
* SLC25A6 (112415236): ADP/ATP translocase 3 [K05863]
* CREB1 (112395221): cyclic AMP-responsive element-binding protein 1 isoform X1 [K05870]
* KAT2B (112397768): histone acetyltransferase [K06062; EC 2.3.1.48]
* KAT2A (112400176): histone acetyltransferase [K06062; EC 2.3.1.48]
* PPP3R2 (112392624): LOW QUALITY PROTEIN: calcineurin subunit B type 2 [K06268]
* TLN2 (112393160): talin-2 [K06271]
* TLN1 (112411700): talin-1 [K06271]
* CD3D (112404016): T-cell surface glycoprotein CD3 delta chain isoform X1 [K06450]
* CD3E (112404002): T-cell surface glycoprotein CD3 epsilon chain [K06451]
* CD3G (112403970): T-cell surface glycoprotein CD3 gamma chain [K06452]
* CD4 (112391862): T-cell surface glycoprotein CD4 [K06454]
* ITGB2 (112408691): integrin beta-2 [K06464]
* ICAM1 (112400273): intercellular adhesion molecule 1 [K06490]
* RB1 (112406557): retinoblastoma-associated protein [K06618]
* E2F3 (112396632): transcription factor E2F3 [K06620]
* 112415059: cyclin-dependent kinase inhibitor 2A-like [K06621]
* CDKN2C (112395820): cyclin-dependent kinase inhibitor 2C [K06622]
* CDKN1A (112414074): cyclin-dependent kinase inhibitor 1 [K06625]
* CCNE1 (112392336): G1/S-specific cyclin-E1 [K06626]
* CCNE2 (112407307): G1/S-specific cyclin-E2 [K06626]
* CCNA2 (112399757): cyclin-A2 [K06627]
* CCNA1 (112406608): cyclin-A1 [K06627]
* PTTG1 (112403246): securin [K06635]
* BUB1B (112391210): mitotic checkpoint serine\/threonine-protein kinase BUB1 beta [K06637; EC 2.7.11.1]
* ATR (112415891): serine\/threonine-protein kinase ATR [K06640; EC 2.7.11.1]
* CHEK2 (112415141): serine\/threonine-protein kinase Chk2 [K06641; EC 2.7.11.1]
* MAD1L1 (112412031): mitotic spindle assembly checkpoint protein MAD1 [K06679]
* NRP1 (112413891): neuropilin-1 isoform X1 [K06724]
* 112395459: LOW QUALITY PROTEIN: BOLA class I histocompatibility antigen, alpha chain BL3-7-like [K06751]
* 112395464: LOW QUALITY PROTEIN: BOLA class I histocompatibility antigen, alpha chain BL3-6-like [K06751]
* 112412724: HLA class I histocompatibility antigen, B-41 alpha chain-like [K06751]
* 112414713: H-2 class I histocompatibility antigen, Q10 alpha chain-like isoform X1 [K06751]
* 112406844: HLA class II histocompatibility antigen, DR alpha chain [K06752]
* 112406848: DLA class II histocompatibility antigen, DR-1 beta chain-like [K06752]
* 112406849: boLa class II histocompatibility antigen, DQB*0101 beta chain isoform X1 [K06752]
* 112406850: HLA class II histocompatibility antigen, DQ alpha 2 chain [K06752]
* 112413822: HLA class II histocompatibility antigen, DO beta chain [K06752]
* 112413938: HLA class II histocompatibility antigen, DM alpha chain isoform X1 [K06752]
* 112414040: HLA class II histocompatibility antigen, DO alpha chain-like [K06752]
* 112414069: HLA class II histocompatibility antigen, DM beta chain isoform X1 [K06752]
* IKBKB (112413114): inhibitor of nuclear factor kappa-B kinase subunit beta isoform X1 [K07209; EC 2.7.11.10]
* IKBKG (112400454): NF-kappa-B essential modulator isoform X1 [K07210]
* SLC2A1 (112399527): solute carrier family 2, facilitated glucose transporter member 1 [K07299]
* KRAS (112391643): GTPase KRas isoform X1 [K07827]
* NRAS (112413065): GTPase NRas [K07828]
* 112391136: GTP-binding nuclear protein Ran-like [K07936]
* 112407951: LOW QUALITY PROTEIN: GTP-binding nuclear protein Ran-like [K07936]
* RAN (112408839): LOW QUALITY PROTEIN: GTP-binding nuclear protein Ran [K07936]
* ADCY1 (112400149): adenylate cyclase type 1 [K08041; EC 4.6.1.1]
* ADCY2 (112404518): adenylate cyclase type 2 [K08042; EC 4.6.1.1]
* ADCY3 (112412774): adenylate cyclase type 3 isoform X1 [K08043; EC 4.6.1.1]
* ADCY4 (112405010): adenylate cyclase type 4 isoform X1 [K08044; EC 4.6.1.1]
* ADCY5 (112407274): LOW QUALITY PROTEIN: adenylate cyclase type 5 [K08045; EC 4.6.1.1]
* ADCY6 (112394265): adenylate cyclase type 6 [K08046; EC 4.6.1.1]
* ADCY7 (112401228): adenylate cyclase type 7 isoform X1 [K08047; EC 4.6.1.1]
* ADCY8 (112397114): adenylate cyclase type 8 [K08048; EC 4.6.1.1]
* ADCY9 (112409457): adenylate cyclase type 9 [K08049; EC 4.6.1.1]
* CANX (112413071): calnexin [K08054]
* 112398547: beta-2-microglobulin [K08055]
* B2M (112402512): beta-2-microglobulin [K08055]
* 112395837: LOW QUALITY PROTEIN: calreticulin-like [K08057]
* CALR (112414910): calreticulin [K08057]
* NFYB (112391069): nuclear transcription factor Y subunit beta [K08065]
* TRRAP (112399940): transformation\/transcription domain-associated protein isoform X1 [K08874]
* CREB5 (112406282): cyclic AMP-responsive element-binding protein 5 [K09047]
* CREB3L2 (112397455): cyclic AMP-responsive element-binding protein 3-like protein 2 [K09048]
* CREB3L3 (112400124): cyclic AMP-responsive element-binding protein 3-like protein 3 [K09048]
* CREB3L4 (112401787): cyclic AMP-responsive element-binding protein 3-like protein 4 isoform X1 [K09048]
* CREB3L1 (112402296): cyclic AMP-responsive element-binding protein 3-like protein 1 [K09048]
* CREB3 (112411704): cyclic AMP-responsive element-binding protein 3 [K09048]
* ATF6B (112395436): cyclic AMP-dependent transcription factor ATF-6 beta [K09049]
* TCF3 (112396280): transcription factor E2-alpha isoform X1 [K09063]
* EGR1 (112404444): early growth response protein 1 [K09203]
* RELB (112415348): transcription factor RelB [K09253]
* MSX1 (112397573): homeobox protein MSX-1 [K09341]
* MSX2 (112405120): homeobox protein MSX-2 [K09341]
* E2F2 (112414298): transcription factor E2F2 isoform X1 [K09389]
* SPI1 (112401973): transcription factor PU.1 isoform X1 [K09438]
* CCND2 (112391672): G1/S-specific cyclin-D2 [K10151]
* CCND3 (112413996): G1/S-specific cyclin-D3 isoform X1 [K10152]
* TERT (112390905): telomerase reverse transcriptase isoform X1 [K11126; EC 2.7.7.49]
* JAK1 (112412959): tyrosine-protein kinase JAK1 [K11217; EC 2.7.10.2]
* JAK3 (112414751): tyrosine-protein kinase JAK3 [K11218; EC 2.7.10.2]
* STAT5A (112399148): signal transducer and activator of transcription 5A [K11223]
* 112399174: signal transducer and activator of transcription 5B [K11224]
* KAT5 (112402338): histone acetyltransferase KAT5 isoform X1 [K11304; EC 2.3.1.48]
* DLG1 (112404263): disks large protein 1 [K12076]
* ANAPC13 (112400476): anaphase-promoting complex subunit 13 [K12456]
* EGR2 (112413294): E3 SUMO-protein ligase EGR2 [K12496]
* TGFB1 (112415266): transforming growth factor beta-1 isoform X1 [K13375]
* TGFB2 (112395811): transforming growth factor beta-2 isoform X1 [K13376]
* TGFB3 (112394874): transforming growth factor beta-3 [K13377]
* XPO1 (112404883): exportin-1 [K14290]
* 112406956: LOW QUALITY PROTEIN: voltage-dependent anion-selective channel protein 2-like [K15040]
* 112391027: LOW QUALITY PROTEIN: voltage-dependent anion-selective channel protein 3-like [K15041]
* VDAC3 (112413211): voltage-dependent anion-selective channel protein 3 [K15041]
* RANBP3 (112400214): Ran-binding protein 3 [K15304]
* VAC14 (112393317): vacuole morphology and inheritance protein 14 [K15305]
* RANBP1 (112412191): Ran-binding protein 1 [K15306]
* ZFP36 (112415629): tristetraprolin [K15308]
* CRTC1 (112414815): CREB-regulated transcription coactivator 1 [K15309]
* CRTC2 (112401723): CREB-regulated transcription coactivator 2 isoform X1 [K16333]
* CRTC3 (112414185): CREB-regulated transcription coactivator 3 [K16334]
* NFATC2 (112403017): nuclear factor of activated T-cells, cytoplasmic 2 isoform X1 [K17332]
* NFATC3 (112392227): nuclear factor of activated T-cells, cytoplasmic 3 isoform X1 [K17333]
* NFATC4 (112405045): nuclear factor of activated T-cells, cytoplasmic 4 isoform X1 [K17334]
* E2F1 (112398484): transcription factor E2F1 [K17454]
* CCNB2 (112393128): G2/mitotic-specific cyclin-B2 isoform X1 [K21770]
* ETS2 (112408571): protein C-ets-2 [K21932]
* SMAD3 (112393136): mothers against decapentaplegic homolog 3 isoform X1 [K23605]
* ANAPC15 (112390776): anaphase-promoting complex subunit 15 [K25228]
* ANAPC16 (112396181): anaphase-promoting complex subunit 16 [K25229]

Name of this pathway: Human T-cell leukemia virus 1 infection - Neophocaena asiaeorientalis asiaeorientalis (Yangtze finless porpoise)
KEGG pathway nasi05166
Class: Human Diseases > Infectious disease: viral
